A KEGG organism pathway
Organism: Borreliella yangtzensis (Prokaryotes > Bacteria > Spirochaetota > Borreliella)
Genes are placed on KEGG's reference pathway by orthology. The organism may not use every step.

[Genes]
* QIA34_04320: endonuclease III domain-containing protein [K10773; EC 3.2.2.-, 4.2.99.18]
* ung (QIA34_00825): uracil-DNA glycosylase [K03648; EC 3.2.2.27]
* QIA34_02660: DNA-3-methyladenine glycosylase [K03652; EC 3.2.2.21]
* QIA34_00630: hypothetical protein [K21929; EC 3.2.2.27]
* xth (QIA34_03205): exodeoxyribonuclease III [K01142; EC 3.1.11.2]
* polA (QIA34_03285): DNA polymerase I [K02335; EC 2.7.7.7]
* recJ (QIA34_01825): single-stranded-DNA-specific exonuclease RecJ [K07462; EC 3.1.-.-]
* ligA (QIA34_03305): NAD-dependent DNA ligase LigA [K01972; EC 6.5.1.2]

The pathway described above: Base excision repair - Borreliella yangtzensis
KEGG pathway byn03410
Class: Genetic Information Processing > Replication and repair
